Organism: Trochodendron aralioides
Source: MapMan bin assignment (PLAZA 5.0)

Genes assigned to this bin (7):
TAR362G0297, TAR369G0819, TAR369G0871, TAR623G1782, TAR624G1103, TAR629G1325, TAR633G1048

MapMan bin: Nutrient uptake > metal homeostasis > iron > regulation > signal transduction factor (PRI1)
Identifier: 25.4.2.1.2
Parent bin: Nutrient uptake > metal homeostasis > iron > regulation
